Serotonin biosynthesis in Thinocorus orbignyianus

Class: Aromatic compound metabolism. Proteins placed by automatic annotation (unreviewed entries).

Sub-pathway: serotonin from L-tryptophan
Step 1 of 2: tryptophan 5-monooxygenase (EC 1.14.16.4). Genes: Tph2 (THIORB_R02259, A0A7L1XAV8), Tph1 (THIORB_R03666, A0A7L1XTP2)
  (6R)-L-erythro-5,6,7,8-tetrahydrobiopterin + L-tryptophan + O2 = 5-hydroxy-L-tryptophan + (4aS,6R)-4a-hydroxy-L-erythro-5,6,7,8-tetrahydrobiopterin [RHEA:16709]
